MapMan bin: Vesicle trafficking > post-Golgi trafficking > vesicle tethering > RAB5-RAB7-dependent pathway > small GTPase (RAB5)
Species: Cucumis sativus L.
Database: MapMan bin assignment (PLAZA 5.0)
Identifier: 22.3.4.5.1
Parent bin: Vesicle trafficking > post-Golgi trafficking > vesicle tethering > RAB5-RAB7-dependent pathway

Genes assigned to this bin (2):
- CsaV3_1G046470
- CsaV3_6G036650
